Pathway: Lysine degradation - Treponema sp. OMZ 838
KEGG pathway trm00310
Organism: Treponema sp. OMZ 838 (Prokaryotes > Bacteria > Spirochaetota > Treponema)
Derived from the reference map by orthology, which does not show that the pathway is active here.
Class: Metabolism > Amino acid metabolism

## Reactions
  Acetoacetyl-CoA => Acetyl-CoA. 2 Acetyl-CoA <=> CoA + Acetoacetyl-CoA (R00238, EC 2.3.1.9). Catalysed by acetyl-CoA C-acetyltransferase: JO41_10320.
  L-Lysine <=> (3S)-3,6-Diaminohexanoate (R00461, EC 5.4.3.2). Catalysed by lysine 2,3-aminomutase: JO41_11500.
  4-Trimethylammoniobutanal => 4-Trimethylammoniobutanoate. 4-Trimethylammoniobutanal + NAD+ + H2O <=> 4-Trimethylammoniobutanoate + NADH + H+ (R03283, EC 1.2.1.3). Catalysed by aldehyde dehydrogenase (NAD+): JO41_08820.
